L-lysine biosynthesis via DAP pathway in Thermotalea metallivorans

Class: Amino-acid biosynthesis. Proteins placed by automatic annotation (unreviewed entries).

Sub-pathway: (S)-tetrahydrodipicolinate from L-aspartate
Step 1 of 4: aspartate kinase (EC 2.7.2.4). Genes: lysC_2 (AN619_15600, A0A140L5I1), lysC_1 (AN619_09060, A0A140L7Q6)
  L-aspartate + ATP = 4-phospho-L-aspartate + ADP [RHEA:23776]
Step 2 of 4: aspartate-semialdehyde dehydrogenase (EC 1.2.1.11). Genes: asd (AN619_22600, A0A140L245)
  L-aspartate 4-semialdehyde + phosphate + NADP(+) = 4-phospho-L-aspartate + NADPH + H(+) [RHEA:24284]
Step 3 of 4: 4-hydroxy-tetrahydrodipicolinate synthase (EC 4.3.3.7). Genes: dapA (AN619_18790, A0A140L3L3)
  L-aspartate 4-semialdehyde + pyruvate = (2S,4S)-4-hydroxy-2,3,4,5-tetrahydrodipicolinate + H2O + H(+) [RHEA:34171]
Step 4 of 4: 4-hydroxy-tetrahydrodipicolinate reductase (EC 1.17.1.8). Genes: dapB (AN619_18800, A0A140L3L4)
  (S)-2,3,4,5-tetrahydrodipicolinate + NADP(+) + H2O = (2S,4S)-4-hydroxy-2,3,4,5-tetrahydrodipicolinate + NADPH + H(+) [RHEA:35331]
  (S)-2,3,4,5-tetrahydrodipicolinate + NAD(+) + H2O = (2S,4S)-4-hydroxy-2,3,4,5-tetrahydrodipicolinate + NADH + H(+) [RHEA:35323]

Sub-pathway: LL-2,6-diaminopimelate from (S)-tetrahydrodipicolinate (acetylase route)
Step 1 of 3: tetrahydrodipicolinate N-acetyltransferase (EC 2.3.1.89). Genes: dapH (AN619_18810, A0A140L3L5)
  (S)-2,3,4,5-tetrahydrodipicolinate + acetyl-CoA + H2O = L-2-acetamido-6-oxoheptanedioate + CoA [RHEA:13085]

Sub-pathway: DL-2,6-diaminopimelate from LL-2,6-diaminopimelate
Step 1 of 1: diaminopimelate epimerase (EC 5.1.1.7). Genes: dapF (AN619_19770, A0A140L382)
  (2S,6S)-2,6-diaminopimelate = meso-2,6-diaminopimelate [RHEA:15393]

Sub-pathway: L-lysine from DL-2,6-diaminopimelate
Step 1 of 1: diaminopimelate decarboxylase (EC 4.1.1.20). Genes: lysA (AN619_09070, A0A140L7Q7)
  meso-2,6-diaminopimelate + H(+) = L-lysine + CO2 [RHEA:15101]
